16bestgem Undaria pinnatifida: arsenic detoxification (mammals)
Organism: Undaria pinnatifida
5 reactions.

1. S-adenosyl-L-methionine:methylarsonite As-methyltransferase
   2 dimethylarsinous acid + dioxygen -> 2 cacodylate + 2 H+  (cytosol)

2. RXN-21019
   arsenous acid + 3 glutathione -> arsenic triglutathione + 3 H2O  (cytosol)

3. RXN-22323
   methylarsonous acid + 2 glutathione -> monomethylarsino-diglutathione + 2 H2O  (cytosol)

4. RXN-22324
   dimethylarsinous acid + glutathione -> dimethylarsino-glutathione + H2O  (cytosol)

5. RXN-22337
   2 methylarsonous acid + dioxygen -> 2 methylarsonate + 2 H+  (cytosol)